Organism: Lactuca sativa
Source: MapMan bin assignment (PLAZA 5.0)

Doa10 E3 ligase complex (5):
Lsat_1_v5_gn_0_4161 Lsat_1_v5_gn_1_41000 Lsat_1_v5_gn_4_90580 Lsat_1_v5_gn_5_115740 Lsat_1_v5_gn_6_116240

MapMan bin: Protein homeostasis > ubiquitin-proteasome system > N-degron pathways > Ac/N-degron pathway
Identifier: 19.2.1.1
Parent bin: Protein homeostasis > ubiquitin-proteasome system > N-degron pathways
Child terms with annotated genes: Protein homeostasis > ubiquitin-proteasome system > N-degron pathways > Ac/N-degron pathway > Doa10 E3 ubiquitin ligase complex (5)
